MapMan bin: Multi-process regulation > phosphatidylinositol and inositol phosphate system > degradation > myo-inositol-1-phosphate phosphatase
Species: Marchantia polymorpha
Database: MapMan bin assignment (PLAZA 5.0)
Identifier: 27.5.2.1
Parent bin: Multi-process regulation > phosphatidylinositol and inositol phosphate system > degradation

Genes assigned to this bin (1):
- Mapoly0002s0010
